Glutamine biosynthesis in Candidatus Desulfofervidus auxilii HS1

Genome GCF_001577525.1 (Thermodesulfobacteriota); 5 of 6 orthologous groups present.

- GlnA, Glutamine synthetase (COG0174; EC 6.3.1.2): HS1_RS01155 (WP_066060346.1, 469 aa)
  L-glutamate + NH4(+) + ATP = L-glutamine + ADP + phosphate + H(+)
- GltB1, Glutamate synthase domain 1 (COG0067; EC 1.4.1.13): HS1_RS09860 (WP_156469450.1, 865 aa)
  2 L-glutamate + NADP(+) = L-glutamine + 2-oxoglutarate + NADPH + H(+)
- GltB2, Glutamate synthase domain 2 (COG0069; EC 1.4.1.13): HS1_RS09850 (WP_066064703.1, 454 aa), HS1_RS09855 (WP_066064706.1, 493 aa), HS1_RS12455 (WP_066066170.1, 521 aa)
  2 L-glutamate + NADP(+) = L-glutamine + 2-oxoglutarate + NADPH + H(+)
- GltB3, Glutamate synthase domain 3 (COG0070; EC 1.4.1.13): HS1_RS09860 (WP_156469450.1, 865 aa)
  2 L-glutamate + NADP(+) = L-glutamine + 2-oxoglutarate + NADPH + H(+)
- GltD, NADPH-dependent glutamate synthase small chain (COG0493; EC 1.4.1.13): HS1_RS00140 (WP_066060091.1, 595 aa)
  2 L-glutamate + NADP(+) = L-glutamine + 2-oxoglutarate + NADPH + H(+)
Not found in this genome: GdhA (COG0334)
